L-lysine degradation via saccharopine pathway in Marinobacter profundi

Class: Amino-acid degradation. Proteins placed by automatic annotation (unreviewed entries).

Sub-pathway: glutaryl-CoA from L-lysine
Step 6 of 6: dihydrolipoyllysine-residue succinyltransferase (EC 2.3.1.61). Genes: CLH61_02270 (A0A2G1UQX3)
  N(6)-[(R)-dihydrolipoyl]-L-lysyl-[protein] + succinyl-CoA = N(6)-[(R)-S(8)-succinyldihydrolipoyl]-L-lysyl-[protein] + CoA [RHEA:15213]
